Pathway: Nitrogen metabolism - Corylus avellana (European hazelnut)
KEGG pathway cave00910
Organism: Corylus avellana (European hazelnut) (Eukaryotes > Plants > Eudicots > Birch family)
Projected from a reference pathway through KEGG orthologs, so not all of it need apply to this organism.
Class: Metabolism > Energy metabolism

Assimilatory nitrate reduction, nitrate => ammonia (module M00531, complete in this genome)
1. Nitrate => Nitrite. Nitrite + NAD+ + H2O <=> Nitrate + NADH + H+ (R00794, EC 1.7.1.1, 1.7.1.2). Catalysed by nitrate reductase (NAD(P)H): 132167094. Alternatively: Nitrite + NADP+ + H2O <=> Nitrate + NADPH + H+ (R00796, EC 1.7.1.2, 1.7.1.3). Catalysed by nitrate reductase (NAD(P)H): 132167094.
2. Nitrite => Ammonia. Ammonia + 2 H2O + 6 Oxidized ferredoxin <=> Nitrite + 6 Reduced ferredoxin + 6 H+ (R00790, EC 1.7.7.1). Catalysed by ferredoxin-nitrite reductase: NIR1 (132178552).

Further reactions
Ammonia => L-Glutamine. ATP + L-Glutamate + Ammonia <=> ADP + Orthophosphate + L-Glutamine (R00253, EC 6.3.1.2). Catalysed by glutamine synthetase: 132177399, GS2 (132167303), 132180783, GLN1.3 (132183841).
L-Glutamine => L-Glutamate. 2 L-Glutamate + 2 Oxidized ferredoxin <=> L-Glutamine + 2-Oxoglutarate + 2 Reduced ferredoxin + 2 H+ (R00021, EC 1.4.7.1). Catalysed by glutamate synthase (ferredoxin): GLU2 (132161998).
L-Glutamate <=> Ammonia. L-Glutamate + NAD+ + H2O <=> 2-Oxoglutarate + Ammonia + NADH + H+ (R00243, EC 1.4.1.3). Catalysed by glutamate dehydrogenase (NAD(P)+): 132189428, 132192014, 132173946, 132174161.
L-Glutamate <=> Ammonia. L-Glutamate + NADP+ + H2O <=> 2-Oxoglutarate + Ammonia + NADPH + H+ (R00248, EC 1.4.1.3, 1.4.1.4). Catalysed by glutamate dehydrogenase (NAD(P)+): 132189428, 132192014, 132173946, 132174161; glutamate dehydrogenase (NADP+): 132186632.
L-Glutamine => L-Glutamate. 2 L-Glutamate + NAD+ <=> L-Glutamine + 2-Oxoglutarate + NADH + H+ (R00093, EC 1.4.1.14). Catalysed by glutamate synthase (NADH): 132165333, GLT1 (132162263).
CO2 => HCO3-. HCO3- + H+ <=> CO2 + H2O (R10092, EC 4.2.1.1). Catalysed by carbonic anhydrase: 132175551, 132175682, 132177406, 132189078, 132177614, 132177615, 132179794, 132181057, 132175420; carbonic anhydrase: 132164418, 132164437, 132164455, 132191748, 132191749, 132191751, 132191752, 132191753, 132192205, 132161627, 132161646, 132174462, 132161783, 132161793, 132161794, 132161885, 132162356, 132162357, 132162361.
HCO3- + Cyanate => Carbamate. Cyanate + H+ + HCO3- <=> CO2 + Carbamate (R03546, EC 4.2.1.104). Catalysed by cyanate lyase: CYN (132178703).
Formamide => Ammonia + Formate. Formamide + H2O <=> Formate + Ammonia (R00524, EC 3.5.1.49). Catalysed by formamidase: 132186254.

Other genes on the map
132164473: high-affinity nitrate transporter 2.1-like [K02575]
NRT2.5 (132177312): high affinity nitrate transporter 2.5 [K02575]
NRT2.7 (132180989): high affinity nitrate transporter 2.7 [K02575]
132183187: high affinity nitrate transporter 2.7-like [K02575]

Modules complete in this genome
Assimilatory nitrate reduction, nitrate => ammonia (M00531)
